# Porphyrin metabolism - Streptomyces paludis
KEGG pathway spad00860
Organism: Streptomyces paludis (Prokaryotes > Bacteria > Actinomycetota > Streptomyces)
Genes are placed on KEGG's reference pathway by orthology. The organism may not use every step.
Class: Metabolism > Metabolism of cofactors and vitamins

Porphyrins are a group of chemical compounds with the backbone ring structure consisting of four linked pyrrole units. Metal complexes of porphyrins, as well as those of corrinoids with the one-carbon shorter ring structure, play important biological roles. They include iron-containing heme, magnesium-containing chlorophyll, nickel-containing coenzyme F430 and cobalt-containing cobamide (such as vitamin B12 coenzyme) as shown in this map.

Heme biosynthesis, plants and bacteria, glutamate => heme (module M00121, complete in this genome):
(1) L-Glutamate => L-Glutamyl-tRNA(Glu). tRNA(Glu) + L-Glutamate + ATP <=> L-Glutamyl-tRNA(Glu) + Diphosphate + AMP (R05578, EC 6.1.1.17). Catalysed by glutamyl-tRNA synthetase: DVK44_25700.
(2) L-Glutamyl-tRNA(Glu) => (S)-4-Amino-5-oxopentanoate. L-Glutamyl-tRNA(Glu) + NADPH + H+ <=> (S)-4-Amino-5-oxopentanoate + tRNA(Glu) + NADP+ (R04109, EC 1.2.1.70). Catalysed by glutamyl-tRNA reductase: DVK44_12965.
(3) (S)-4-Amino-5-oxopentanoate => 5-Aminolevulinate. 5-Aminolevulinate <=> (S)-4-Amino-5-oxopentanoate (R02272, EC 5.4.3.8). Catalysed by glutamate-1-semialdehyde 2,1-aminomutase: hemL (DVK44_12650).
(4) 5-Aminolevulinate => Porphobilinogen. 2 5-Aminolevulinate <=> Porphobilinogen + 2 H2O (R00036, EC 4.2.1.24). Catalysed by porphobilinogen synthase: DVK44_05325, DVK44_12950.
(5) Porphobilinogen => Hydroxymethylbilane. 4 Porphobilinogen + H2O <=> Hydroxymethylbilane + 4 Ammonia (R00084, EC 2.5.1.61). Catalysed by hydroxymethylbilane synthase: DVK44_05320, DVK44_12960.
(6) Hydroxymethylbilane => Uroporphyrinogen III. Hydroxymethylbilane <=> Uroporphyrinogen III + H2O (R03165, EC 4.2.1.75). Catalysed by uroporphyrinogen-III synthase: DVK44_10835; uroporphyrinogen III methyltransferase / synthase: DVK44_12955.
(7) Uroporphyrinogen III => Coproporphyrinogen III. Uroporphyrinogen III <=> Coproporphyrinogen III + 4 CO2 (R03197, EC 4.1.1.37). Catalysed by uroporphyrinogen decarboxylase: DVK44_28415.
(8) Coproporphyrinogen III => Protoporphyrinogen IX. Coproporphyrinogen III + 2 S-Adenosyl-L-methionine <=> Protoporphyrinogen IX + 2 CO2 + 2 L-Methionine + 2 5'-Deoxyadenosine (R06895, EC 1.3.98.3). Catalysed by oxygen-independent coproporphyrinogen III oxidase: DVK44_30905.
(9) Protoporphyrinogen IX => Protoporphyrin. Protoporphyrinogen IX + 3 Oxygen <=> Protoporphyrin + 3 Hydrogen peroxide (R03222, EC 1.3.3.4). Catalysed by protoporphyrinogen/coproporphyrinogen III oxidase: hemG (DVK44_28430).
(10) Protoporphyrin => Heme. Protoporphyrin + Fe2+ <=> Heme + 2 H+ (R00310, EC 4.98.1.1). Catalysed by protoporphyrin/coproporphyrin ferrochelatase: DVK44_26920.

Cobalamin biosynthesis, cobyrinate a,c-diamide => cobalamin (module M00122, complete in this genome):
(1) Cob(II)yrinate a,c diamide => Adenosyl cobyrinate a,c diamide. 2 ATP + 2 Cob(II)yrinate a,c diamide + [Reduced NADPH---hemoprotein reductase] <=> 2 Triphosphate + 2 Adenosyl cobyrinate a,c diamide + [Oxidized NADPH---hemoprotein reductase] (R12184, EC 2.5.1.17). Catalysed by cob(I)alamin adenosyltransferase: DVK44_24580; cob(I)alamin adenosyltransferase: cobO (DVK44_05280).
(2) Adenosyl cobyrinate a,c diamide => Adenosyl cobyrinate hexaamide. Adenosyl cobyrinate a,c diamide + 4 L-Glutamine + 4 ATP + 4 H2O <=> Adenosyl cobyrinate hexaamide + 4 L-Glutamate + 4 Orthophosphate + 4 ADP (R05225, EC 6.3.5.10). Catalysed by adenosylcobyric acid synthase: DVK44_05270.
(3) Adenosyl cobyrinate hexaamide => Adenosyl cobinamide. ATP + Adenosyl cobyrinate hexaamide + (R)-1-Aminopropan-2-ol <=> ADP + Orthophosphate + Adenosyl cobinamide (R07302, EC 6.3.1.10). Catalysed by adenosylcobinamide-phosphate synthase: DVK44_05265.
(4) Adenosyl cobinamide => Adenosyl cobinamide phosphate. Adenosyl cobinamide + ATP <=> Adenosyl cobinamide phosphate + ADP (R05221, EC 2.7.1.156). Catalysed by adenosylcobinamide kinase / adenosylcobinamide-phosphate guanylyltransferase: DVK44_06805. Alternatively: Adenosyl cobinamide + GTP <=> Adenosyl cobinamide phosphate + GDP (R06558, EC 2.7.1.156). Catalysed by adenosylcobinamide kinase / adenosylcobinamide-phosphate guanylyltransferase: DVK44_06805.
Alternative to steps 3-4: Adenosyl cobyrinate hexaamide => Adenosyl cobinamide phosphate. Adenosyl cobyrinate hexaamide + D-1-Aminopropan-2-ol O-phosphate + ATP <=> Adenosyl cobinamide phosphate + ADP + Orthophosphate (R06529, EC 6.3.1.10). Catalysed by adenosylcobinamide-phosphate synthase: DVK44_05265.
(5) Adenosyl cobinamide phosphate => Adenosine-GDP-cobinamide. Adenosyl cobinamide phosphate + GTP <=> Adenosine-GDP-cobinamide + Diphosphate (R05222, EC 2.7.7.62). Catalysed by adenosylcobinamide kinase / adenosylcobinamide-phosphate guanylyltransferase: DVK44_06805.
(6) New starting compound: Dimethylbenzimidazole => N1-(5-Phospho-alpha-D-ribosyl)-5,6-dimethylbenzimidazole. Nicotinate D-ribonucleotide + Dimethylbenzimidazole <=> Nicotinate + N1-(5-Phospho-alpha-D-ribosyl)-5,6-dimethylbenzimidazole + H+ (R04148, EC 2.4.2.21). Catalysed by nicotinate-nucleotide--dimethylbenzimidazole phosphoribosyltransferase: cobT (DVK44_03585), cobT (DVK44_06810).
(7) N1-(5-Phospho-alpha-D-ribosyl)-5,6-dimethylbenzimidazole => alpha-Ribazole. N1-(5-Phospho-alpha-D-ribosyl)-5,6-dimethylbenzimidazole + H2O <=> alpha-Ribazole + Orthophosphate (R04594, EC 3.1.3.73). Catalysed by ribonuclease H / adenosylcobalamin/alpha-ribazole phosphatase: DVK44_07575.
(8) Adenosine-GDP-cobinamide + alpha-Ribazole => Cobamide coenzyme. Cobamide coenzyme + GMP <=> Adenosine-GDP-cobinamide + alpha-Ribazole (R05223, EC 2.7.8.26). Catalysed by adenosylcobinamide-GDP ribazoletransferase: DVK44_06830.

Heme biosynthesis, bacteria, glutamyl-tRNA => coproporphyrin III => heme (module M00926, complete in this genome):
(1) L-Glutamyl-tRNA(Glu) => (S)-4-Amino-5-oxopentanoate. Reaction R04109 (DVK44_12965), as in step 2 of module M00121.
(2) (S)-4-Amino-5-oxopentanoate => 5-Aminolevulinate. Reaction R02272 (hemL), as in step 3 of module M00121.
(3) 5-Aminolevulinate => Porphobilinogen. Reaction R00036 (DVK44_05325, DVK44_12950), as in step 4 of module M00121.
(4) Porphobilinogen => Hydroxymethylbilane. Reaction R00084 (DVK44_05320, DVK44_12960), as in step 5 of module M00121.
(5) Hydroxymethylbilane => Uroporphyrinogen III. Reaction R03165 (DVK44_10835, DVK44_12955), as in step 6 of module M00121.
(6) Uroporphyrinogen III => Coproporphyrinogen III. Reaction R03197 (DVK44_28415), as in step 7 of module M00121.
(7) Coproporphyrinogen III => Coproporphyrin III. Coproporphyrinogen III + 3 Oxygen <=> Coproporphyrin III + 3 Hydrogen peroxide (R04178, EC 1.3.3.15). Catalysed by protoporphyrinogen/coproporphyrinogen III oxidase: hemG.
(8) Coproporphyrin III => Fe-coproporphyrin III. Fe-coproporphyrin III + 2 H+ <=> Coproporphyrin III + Fe2+ (R11329, EC 4.99.1.9). Catalysed by protoporphyrin/coproporphyrin ferrochelatase: DVK44_26920.
(9) Fe-coproporphyrin III => Heme. Fe-coproporphyrin III + 2 Hydrogen peroxide <=> Heme + 2 CO2 + 4 H2O (R11522, EC 1.3.98.5). Catalysed by hydrogen peroxide-dependent heme synthase: DVK44_28435.

Siroheme biosynthesis, glutamyl-tRNA => siroheme (module M00846, complete in this genome):
(1) L-Glutamyl-tRNA(Glu) => (S)-4-Amino-5-oxopentanoate. Reaction R04109 (DVK44_12965), as in step 2 of module M00121.
(2) (S)-4-Amino-5-oxopentanoate => 5-Aminolevulinate. Reaction R02272 (hemL), as in step 3 of module M00121.
(3) 5-Aminolevulinate => Porphobilinogen. Reaction R00036 (DVK44_05325, DVK44_12950), as in step 4 of module M00121.
(4) Porphobilinogen => Hydroxymethylbilane. Reaction R00084 (DVK44_05320, DVK44_12960), as in step 5 of module M00121.
(5) Hydroxymethylbilane => Uroporphyrinogen III. Reaction R03165 (DVK44_10835, DVK44_12955), as in step 6 of module M00121.
(6) Uroporphyrinogen III => Precorrin 2. 2 S-Adenosyl-L-methionine + Uroporphyrinogen III <=> 2 S-Adenosyl-L-homocysteine + Precorrin 2 (R03194, EC 2.1.1.107). Catalysed by uroporphyrin-III C-methyltransferase / precorrin-2 dehydrogenase / sirohydrochlorin ferrochelatase: cobA (DVK44_03580); uroporphyrinogen III methyltransferase / synthase: DVK44_12955.
(7) Precorrin 2 => Sirohydrochlorin. Precorrin 2 + NAD+ <=> Sirohydrochlorin + NADH + H+ (R03947, EC 1.3.1.76). Catalysed by uroporphyrin-III C-methyltransferase / precorrin-2 dehydrogenase / sirohydrochlorin ferrochelatase: cobA.
(8) Sirohydrochlorin => Siroheme. Siroheme + 2 H+ <=> Fe2+ + Sirohydrochlorin (R02864, EC 4.99.1.4). Catalysed by uroporphyrin-III C-methyltransferase / precorrin-2 dehydrogenase / sirohydrochlorin ferrochelatase: cobA.

Cobalamin biosynthesis, aerobic, uroporphyrinogen III => precorrin 2 => cobyrinate a,c-diamide (module M00925, partly present):
(1) Uroporphyrinogen III => Precorrin 2. Reaction R03194 (cobA, DVK44_12955), as in step 6 of module M00846.
(2) Precorrin 2 => Precorrin 3A. S-Adenosyl-L-methionine + Precorrin 2 <=> S-Adenosyl-L-homocysteine + Precorrin 3A + H+ (R03948, EC 2.1.1.130). Catalysed by precorrin-2 C20-methyltransferase / precorrin-3B C17-methyltransferase: DVK44_12800.
(3) Precorrin 3A => Precorrin 3B. Precorrin 3A + Oxygen + NADH + H+ <=> Precorrin 3B + NAD+ + H2O (R05217, EC 1.14.13.83). Catalysed by precorrin-3B synthase: cobG (DVK44_12790).
(4) Precorrin 3B => Precorrin 4. S-Adenosyl-L-methionine + Precorrin 3B <=> S-Adenosyl-L-homocysteine + Precorrin 4 (R05180, EC 2.1.1.131). Catalysed by precorrin-2 C20-methyltransferase / precorrin-3B C17-methyltransferase: DVK44_12800.
(5) Precorrin 4 => Precorrin 5. S-Adenosyl-L-methionine + Precorrin 4 <=> S-Adenosyl-L-homocysteine + Precorrin 5 (R05181, EC 2.1.1.133). Catalysed by precorrin-4/cobalt-precorrin-4 C11-methyltransferase: cobM (DVK44_12815).
(6) Precorrin 5 => Precorrin 6X. Precorrin 6X + Acetate + S-Adenosyl-L-homocysteine <=> Precorrin 5 + S-Adenosyl-L-methionine + H2O (R05219, EC 2.1.1.152). Catalysed by precorrin-6A synthase: DVK44_31185.
(7) Precorrin 6X => Precorrin 6Y. Precorrin 6Y + NADP+ <=> Precorrin 6X + NADPH + H+ (R05150, EC 1.3.1.54). Catalysed by precorrin-6A/cobalt-precorrin-6A reductase: DVK44_12805.
(8) Precorrin 6Y => Precorrin 8X. 2 S-Adenosyl-L-methionine + Precorrin 6Y <=> 2 S-Adenosyl-L-homocysteine + Precorrin 8X + CO2 (R05149, EC 2.1.1.132). Catalysed by precorrin-6B C5,15-methyltransferase / cobalt-precorrin-6B C5,C15-methyltransferase: cbiE (DVK44_03590), cbiE (DVK44_12820).
(9) Precorrin 8X <=> Hydrogenobyrinate (R05177, EC 5.4.99.61). Catalysed by precorrin-8X/cobalt-precorrin-8 methylmutase: DVK44_12795.
(10) Hydrogenobyrinate => Hydrogenobyrinate a,c diamide. Hydrogenobyrinate + 2 L-Glutamine + 2 ATP + 2 H2O <=> Hydrogenobyrinate a,c diamide + 2 Orthophosphate + 2 L-Glutamate + 2 ADP (R05224, EC 6.3.5.9). Catalysed by cobyrinic acid a,c-diamide synthase: DVK44_05285.
(11) Hydrogenobyrinate a,c diamide => Cob(II)yrinate a,c diamide. Hydrogenobyrinate a,c diamide + Cobalt ion + ATP + H2O <=> Cob(II)yrinate a,c diamide + Orthophosphate + ADP + H+ (R05227, EC 6.6.1.2). Catalysed by cobaltochelatase CobN: DVK44_12785.

Cobalamin biosynthesis, anaerobic, uroporphyrinogen III => sirohydrochlorin => cobyrinate a,c-diamide (module M00924, partly present):
(1) Uroporphyrinogen III => Precorrin 2. Reaction R03194 (cobA, DVK44_12955), as in step 6 of module M00846.
(2) Precorrin 2 => Sirohydrochlorin. Reaction R03947 (cobA), as in step 7 of module M00846.
(3) Sirohydrochlorin => Cobalt-sirohydrochlorin. Reaction R05807. No gene is listed for this step.
(4) Cobalt-sirohydrochlorin => Cobalt-factor III. Cobalt-sirohydrochlorin + S-Adenosyl-L-methionine <=> Cobalt-factor III + S-Adenosyl-L-homocysteine (R05808, EC 2.1.1.151). Catalysed by precorrin-2 C20-methyltransferase / precorrin-3B C17-methyltransferase: DVK44_12800.
(5) Cobalt-factor III => Cobalt-precorrin 4. Reaction R11580. No gene is listed for this step.
(6) Cobalt-precorrin 4 => Cobalt-precorrin 5A. Cobalt-precorrin 4 + S-Adenosyl-L-methionine <=> Cobalt-precorrin 5A + S-Adenosyl-L-homocysteine (R05810, EC 2.1.1.271). Catalysed by precorrin-4/cobalt-precorrin-4 C11-methyltransferase: cobM.
(7) Cobalt-precorrin 5A => Cobalt-precorrin 5B. Cobalt-precorrin 5A + H2O <=> Cobalt-precorrin 5B + Acetaldehyde (R07772, EC 3.7.1.12). Catalysed by cobalt-precorrin 5A hydrolase: DVK44_05295.
(8) Cobalt-precorrin 5B => Cobalt-precorrin 6. Cobalt-precorrin 5B + S-Adenosyl-L-methionine <=> Cobalt-precorrin 6 + S-Adenosyl-L-homocysteine (R07773, EC 2.1.1.195). Catalysed by cobalt-precorrin-5B (C1)-methyltransferase: DVK44_12810.
(9) Cobalt-precorrin 6 => Cobalt-dihydro-precorrin 6. Cobalt-precorrin 6 + NADH + H+ <=> Cobalt-dihydro-precorrin 6 + NAD+ (R05812, EC 1.3.1.106). Catalysed by precorrin-6A/cobalt-precorrin-6A reductase: DVK44_12805.
(10) Cobalt-dihydro-precorrin 6 => Cobalt-precorrin 7. Cobalt-dihydro-precorrin 6 + S-Adenosyl-L-methionine <=> Cobalt-precorrin 7 + S-Adenosyl-L-homocysteine + CO2 (R07774, EC 2.1.1.196). Catalysed by precorrin-6B C5,15-methyltransferase / cobalt-precorrin-6B C5,C15-methyltransferase: cbiE.
(11) Cobalt-precorrin 7 => Cobalt-precorrin 8. Cobalt-precorrin 7 + S-Adenosyl-L-methionine <=> Cobalt-precorrin 8 + S-Adenosyl-L-homocysteine (R07775, EC 2.1.1.289). Catalysed by precorrin-6B C5,15-methyltransferase / cobalt-precorrin-6B C5,C15-methyltransferase: cbiE.
(12) Cobalt-precorrin 8 <=> Cobyrinate (R05814, EC 5.4.99.60). Catalysed by precorrin-8X/cobalt-precorrin-8 methylmutase: DVK44_12795.
(13) Cobyrinate => Cob(II)yrinate a,c diamide. Cobyrinate + 2 L-Glutamine + 2 ATP + 2 H2O <=> Cob(II)yrinate a,c diamide + 2 L-Glutamate + 2 ADP + 2 Orthophosphate (R05815, EC 6.3.5.11). Catalysed by cobyrinic acid a,c-diamide synthase: DVK44_05285.

Further reactions:
Fe-coproporphyrin III => Heme. Fe-coproporphyrin III + 2 S-Adenosyl-L-methionine <=> Heme + 2 CO2 + 2 5'-Deoxyadenosine + 2 L-Methionine (R12002, EC 1.3.98.6). Catalysed by AdoMet-dependent heme synthase: DVK44_27715.
Cob(I)yrinate a,c diamide => Adenosyl cobyrinate a,c diamide. Cob(I)yrinate a,c diamide + ATP <=> Adenosyl cobyrinate a,c diamide + Triphosphate (R05220, EC 2.5.1.17). Catalysed by cob(I)alamin adenosyltransferase: DVK44_24580; cob(I)alamin adenosyltransferase: cobO.
Uroporphyrinogen I => Coproporphyrinogen I. Uroporphyrinogen I <=> Coproporphyrinogen I + 4 CO2 (R04972, EC 4.1.1.37). Catalysed by uroporphyrinogen decarboxylase: DVK44_28415.
Protoporphyrin => Magnesium protoporphyrin. ATP + Protoporphyrin + Magnesium cation + H2O <=> ADP + Orthophosphate + Magnesium protoporphyrin + 2 H+ (R03877, EC 6.6.1.1). Catalysed by magnesium chelatase subunit D: DVK44_05275.
Fe2+ => Fe3+. Oxygen + 4 Fe2+ + 4 H+ <=> 4 Fe3+ + 2 H2O (R00078, EC 1.16.3.1). Catalysed by bacterioferritin: bfr (DVK44_06515).
Biliverdin => Bilirubin. Bilirubin + Oxidised coenzyme F420-(gamma-Glu)n <=> Biliverdin + Reduced coenzyme F420-(gamma-Glu)n (R12481, EC 1.3.98.-). Catalysed by F420H(2)-dependent biliverdin reductase: DVK44_15760, DVK44_16840, DVK44_18155, DVK44_19025.
Heme => Heme O. Heme + H2O + trans,trans-Farnesyl diphosphate <=> Heme O + Diphosphate (R07411, EC 2.5.1.141). Catalysed by heme o synthase: DVK44_05620.
Heme O => Heme A. Heme O + H2O + 2 Acceptor <=> Heme A + 2 Reduced acceptor (R07412, EC 1.17.99.9). Catalysed by heme a synthase: DVK44_05605.
Heme => Biliverdin + Fe2+. Heme + 6 Reduced ferredoxin + 3 Oxygen + 6 H+ <=> Biliverdin + Fe2+ + CO + 6 Oxidized ferredoxin + 3 H2O (R11579, EC 1.14.15.20). Catalysed by heme oxygenase (biliverdin-producing, ferredoxin): DVK44_07215.
Cob(I)alamin => Cobamide coenzyme. ATP + Cob(I)alamin <=> Triphosphate + Cobamide coenzyme (R01492, EC 2.5.1.17). Catalysed by cob(I)alamin adenosyltransferase: DVK44_24580; cob(I)alamin adenosyltransferase: cobO.
L-Threonine O-3-phosphate => D-1-Aminopropan-2-ol O-phosphate. L-Threonine O-3-phosphate <=> D-1-Aminopropan-2-ol O-phosphate + CO2 (R06530, EC 4.1.1.81). Catalysed by threonine-phosphate decarboxylase: DVK44_31115.
Cobinamide => Adenosyl cobinamide. ATP + Cobinamide <=> Triphosphate + Adenosyl cobinamide (R07268, EC 2.5.1.17). Catalysed by cob(I)alamin adenosyltransferase: DVK44_24580; cob(I)alamin adenosyltransferase: cobO.

Compounds on the reference map, across all species:
L-Glutamate; Heme; Glycine; L-Threonine; Cobamide coenzyme; 5-Aminolevulinate; Bilirubin; Biliverdin; Cytochrome c; Cob(II)alamin; Siroheme; Cob(I)alamin; Porphobilinogen; Aquacob(III)alamin; Hydroxymethylbilane; Uroporphyrinogen III; Protoporphyrinogen IX; Hemoglobin; Chlorophyllide; Protoporphyrin; Precorrin 2; Uroporphyrin III; 4,5-Dioxopentanoate; Cyanocobalamin; Protochlorophyllide; L-Glutamyl-tRNA(Glu); Transferrin[Fe(II)]2; Dimethylbenzimidazole; Transferrin[Fe(III)]2; (R)-1-Aminopropan-2-ol; Coproporphyrinogen III; Aminoimidazole ribotide; Magnesium protoporphyrin; (S)-4-Amino-5-oxopentanoate; D-1-Aminopropan-2-ol O-phosphate; Magnesium protoporphyrin monomethyl ester; N1-(5-Phospho-alpha-D-ribosyl)-5,6-dimethylbenzimidazole; Chlorophyll a; Chlorophyll b; Uroporphyrinogen I; Uroporphyrin I; Coproporphyrinogen I; Coproporphyrin I; Coproporphyrin III; Precorrin 3A; Cobyrinate; Cobinamide; alpha-Ribazole; Coenzyme F430; Sirohydrochlorin; Apoferritin; Apotransferrin; Oxyhemoglobin; Myoglobin; Cytochrome a; Catalase; Peroxidase; (3Z)-Phycocyanobilin; Bilirubin beta-diglucuronide; L-Urobilinogen; I-Urobilinogen; D-Urobilinogen; L-Urobilin; Urobilin; D-Urobilin; Pheophytin a; Bacteriopheophytin; (3Z)-Phycoerythrobilin; (3Z)-Phytochromobilin; Precorrin 6Y; Precorrin 6X; Hydrogenobyrinate; Precorrin 3B; Precorrin 4; Precorrin 8X; Precorrin 5; Hydrogenobyrinate a,c diamide; Cob(II)yrinate a,c diamide; Cob(I)yrinate a,c diamide; Adenosyl cobyrinate a,c diamide; Adenosyl cobyrinate hexaamide; Adenosyl cobinamide; Adenosyl cobinamide phosphate; Adenosine-GDP-cobinamide; Bacteriochlorophyll a; Bacteriochlorophyll b; Cobalt-sirohydrochlorin; Cobalt-precorrin 4; Cobalt-precorrin 6; Cobalt-dihydro-precorrin 6; Cobalt-precorrin 8; 15,16-Dihydrobiliverdin; 13(1)-Hydroxy-magnesium-protoporphyrin IX 13-monomethyl ester; 13(1)-Oxo-magnesium-protoporphyrin IX 13-monomethyl ester; Divinylprotochlorophyllide; Divinyl chlorophyllide a; Divinylchlorophyll a; Zn-Bacteriochlorophyll a; L-Threonine O-3-phosphate; Fe2+; Fe3+; Heme A; Heme O; Cobalt-precorrin 5A; Cobalt-precorrin 5B; Cobalt-precorrin 7; 7(1)-Hydroxychlorophyllide a; Chlorophyllide b; Cobalt-factor III; Pheophorbide a; Red chlorophyll catabolite; Pyropheophorbide a; Primary fluorescent chlorophyll catabolite; 7(1)-Hydroxychlorophyll a; 3-Vinylbacteriochlorophyllide a; 3-Hydroxyethylbacteriochlorophyllide a; 3-Hydroxyethylchlorophyllide a; Bacteriochlorophyllide a; Bacteriochlorophyllide b; 8-Ethyl-12-methyl-3-vinylbacteriochlorophyllide d; Bacteriochlorophyllide d; Bacteriochlorophyllide c; Bacteriochlorophyll d; Bacteriochlorophyll c; Ferritin; 5-Oxo-delta-bilirubin; Geranylgeranyl bacteriochlorophyllide a; Fe-coproporphyrin III; 8,12-Diethyl-3-vinylbacteriochlorophyllide d; 12-Ethyl-8-propyl-3-vinylbacteriochlorophyllide d; 12-Ethyl-8-isobutyl-3-vinylbacteriochlorophyllide d; 8-Ethyl-12-methylbacteriochlorophyllide d; 8,12-Diethylbacteriochlorophyllide d; 12-Ethyl-8-propylbacteriochlorophyllide d; 12-Ethyl-8-isobutylbacteriochlorophyllide d; Geranylgeranyl bacteriochlorophyllide b; Nickel-sirohydrochlorin; Nickel-sirohydrochlorin a,c-diamide; 15,17(3)-Seco-F430-17(3)-acid; Bacteriochlorophyllide e; Biliverdin-IX-delta; Biliverdin-IX-beta; 5-Hydroxybenzimidazole; 12,18-Didecarboxysiroheme; Dihydro-heme d1; Heme d1; 5-Methoxybenzimidazole; 5-Methoxy-6-methylbenzimidazole

Modules complete in this genome:
Heme biosynthesis, plants and bacteria, glutamate => heme (M00121)
Cobalamin biosynthesis, cobyrinate a,c-diamide => cobalamin (M00122)
Siroheme biosynthesis, glutamyl-tRNA => siroheme (M00846)
Heme biosynthesis, bacteria, glutamyl-tRNA => coproporphyrin III => heme (M00926)

Related pathways:
Purine metabolism; Alanine, aspartate and glutamate metabolism; Glycine, serine and threonine metabolism; Riboflavin metabolism
